Organism: Rippkaea orientalis PCC 8801. Proteins placed by automatic annotation (unreviewed entries).

Sub-pathway: iminoaspartate from L-aspartate (oxidase route)
Step 1 of 1: L-aspartate oxidase (EC 1.4.3.16). Genes: PCC8801_0695 (B7JXM3)
  L-aspartate + O2 = iminosuccinate + H2O2 [RHEA:25876]

Sub-pathway: nicotinate D-ribonucleotide from nicotinate
Step 1 of 1: nicotinate phosphoribosyltransferase (EC 6.3.4.21). Genes: PCC8801_0271 (B7K351)
  5-phospho-alpha-D-ribose 1-diphosphate + nicotinate + ATP + H2O = nicotinate beta-D-ribonucleotide + ADP + phosphate + diphosphate [RHEA:36163]

Sub-pathway: nicotinate D-ribonucleotide from quinolinate
Step 1 of 1: nicotinate-nucleotide diphosphorylase (carboxylating) (EC 2.4.2.19). Genes: PCC8801_4217 (B7K691)
  nicotinate beta-D-ribonucleotide + CO2 + diphosphate = quinolinate + 5-phospho-alpha-D-ribose 1-diphosphate + 2 H(+) [RHEA:12733]

Sub-pathway: deamido-NAD(+) from nicotinate D-ribonucleotide
Step 1 of 1: nicotinate-nucleotide adenylyltransferase (EC 2.7.7.18). Genes: PCC8801_0270 (B7K350)
  nicotinate beta-D-ribonucleotide + ATP + H(+) = deamido-NAD(+) + diphosphate [RHEA:22860]

Sub-pathway: NAD(+) from deamido-NAD(+) (L-Gln route)
Step 1 of 1: NAD(+) synthase (glutamine-hydrolyzing) (EC 6.3.5.1). Genes: nadE (PCC8801_3032, B7JWH1), nadE (PCC8801_0268, B7K348)
  deamido-NAD(+) + L-glutamine + ATP + H2O = L-glutamate + AMP + diphosphate + NAD(+) + H(+) [RHEA:24384]

Pathway: NAD(+) biosynthesis (cofactor biosynthesis) in Rippkaea orientalis PCC 8801.
